EMBL GEMs Halobacillus kuroshimensis DSM 18393: Glutamate metabolism
Organism: Halobacillus kuroshimensis DSM 18393
5 reactions and 7 genes.
The model file names no subsystems; reactions are grouped by the subsystem or pathway that their identifiers have in BiGG, VMH, KEGG or MetaCyc, so a group may be only a fragment of its pathway.

1. Glutamine synthetase, EC 6.3.1.2
   ATP + L-Glutamate + Ammonium => ADP + L-Glutamine + H+ + Phosphate  (cytosol)
   Genes: WP_027953966.1 or WP_027954293.1

2. Glutaminase, EC 6.3.5.5
   L-Glutamine + H2O => L-Glutamate + Ammonium  (cytosol)
   Genes: WP_027954071.1

3. Glutamate dehydrogenase  NAD, EC 1.4.1.4
   L-Glutamate + H2O + NAD+ => 2-Oxoglutarate + H+ + NADH + Ammonium  (cytosol)
   Genes: WP_027954443.1 or WP_027956232.1

4. Glutamate dehydrogenase (NADP), EC 1.4.1.4
   L-Glutamate + H2O + NADP+ <=> 2-Oxoglutarate + H+ + NADPH + Ammonium  (cytosol)
   Genes: WP_027956232.1

5. Glutamate synthase (NADPH), EC 1.4.1.13
   2-Oxoglutarate + L-Glutamine + H+ + NADPH => 2 L-Glutamate + NADP+  (cytosol)
   Genes: WP_027956761.1 and WP_027956762.1